Pathway: Ribosome - Paenibacillus xylanexedens
KEGG pathway pxl03010
Organism: Paenibacillus xylanexedens (Prokaryotes > Bacteria > Bacilli > Paenibacillus)
Projected from a reference pathway through KEGG orthologs, so not all of it need apply to this organism.
Class: Genetic Information Processing > Translation

[Genes]
- BS614_03065: 16S ribosomal RNA [K01977]
- BS614_03430: 16S ribosomal RNA [K01977]
- BS614_03690: 16S ribosomal RNA [K01977]
- BS614_04830: 16S ribosomal RNA [K01977]
- BS614_05080: 16S ribosomal RNA [K01977]
- BS614_06685: 16S ribosomal RNA [K01977]
- BS614_07220: 16S ribosomal RNA [K01977]
- BS614_08225: 16S ribosomal RNA [K01977]
- BS614_27230: 16S ribosomal RNA [K01977]
- BS614_28980: 16S ribosomal RNA [K01977]
- BS614_30065: 16S ribosomal RNA [K01977]
- BS614_30470: 16S ribosomal RNA [K01977]
- BS614_03070: 23S ribosomal RNA [K01980]
- BS614_03435: 23S ribosomal RNA [K01980]
- BS614_03710: 23S ribosomal RNA [K01980]
- BS614_04835: 23S ribosomal RNA [K01980]
- BS614_05085: 23S ribosomal RNA [K01980]
- BS614_06690: 23S ribosomal RNA [K01980]
- BS614_07225: 23S ribosomal RNA [K01980]
- BS614_08230: 23S ribosomal RNA [K01980]
- BS614_27225: 23S ribosomal RNA [K01980]
- BS614_28975: 23S ribosomal RNA [K01980]
- BS614_30045: 23S ribosomal RNA [K01980]
- BS614_30460: 23S ribosomal RNA [K01980]
- rrf (BS614_03075): 5S ribosomal RNA [K01985]
- rrf (BS614_03440): 5S ribosomal RNA [K01985]
- rrf (BS614_03695): 5S ribosomal RNA [K01985]
- rrf (BS614_04840): 5S ribosomal RNA [K01985]
- rrf (BS614_05090): 5S ribosomal RNA [K01985]
- rrf (BS614_06695): 5S ribosomal RNA [K01985]
- rrf (BS614_07230): 5S ribosomal RNA [K01985]
- rrf (BS614_08235): 5S ribosomal RNA [K01985]
- rrf (BS614_27220): 5S ribosomal RNA [K01985]
- rrf (BS614_30040): 5S ribosomal RNA [K01985]
- rrf (BS614_30060): 5S ribosomal RNA [K01985]
- rrf (BS614_30455): 5S ribosomal RNA [K01985]
- BS614_22655: 30S ribosomal protein S1 [K02945]
- BS614_15165: 30S ribosomal protein S2 [K02967]
- BS614_30245: 30S ribosomal protein S3 [K02982]
- BS614_23825: 30S ribosomal protein S4 [K02986]
- BS614_02905: 30S ribosomal protein S6 [K02990]
- BS614_30295: 30S ribosomal protein S7 [K02992]
- BS614_30205: 30S ribosomal protein S8 [K02994]
- BS614_30120: 30S ribosomal protein S9 [K02996]
- BS614_30280: 30S ribosomal protein S10 [K02946]
- BS614_30145: 30S ribosomal protein S11 [K02948]
- BS614_30300: 30S ribosomal protein S12 [K02950]
- BS614_30150: 30S ribosomal protein S13 [K02952]
- BS614_27915: 30S ribosomal protein S14 [K02954]
- rpsN (BS614_30210): 30S ribosomal protein S14 [K02954]
- BS614_15260: 30S ribosomal protein S15 [K02956]
- BS614_14855: 30S ribosomal protein S16 [K02959]
- BS614_30230: 30S ribosomal protein S17 [K02961]
- BS614_02895: 30S ribosomal protein S18 [K02963]
- BS614_30255: 30S ribosomal protein S19 [K02965]
- BS614_24935: 30S ribosomal protein S20 [K02968]
- BS614_24785: 30S ribosomal protein S21 [K02970]
- BS614_30335: 50S ribosomal protein L1 [K02863]
- BS614_30260: 50S ribosomal protein L2 [K02886]
- BS614_30275: 50S ribosomal protein L3 [K02906]
- BS614_30270: 50S ribosomal protein L4 [K02926]
- BS614_30215: 50S ribosomal protein L5 [K02931]
- BS614_30200: 50S ribosomal protein L6 [K02933]
- BS614_30305: ribosomal protein L7Ae-like protein [K07590]
- BS614_02825: 50S ribosomal protein L9 [K02939]
- BS614_30330: 50S ribosomal protein L10 [K02864]
- BS614_30340: 50S ribosomal protein L11 [K02867]
- BS614_20395: hypothetical protein [K02935]
- BS614_30325: 50S ribosomal protein L7/L12 [K02935]
- BS614_30125: 50S ribosomal protein L13 [K02871]
- BS614_30225: 50S ribosomal protein L14 [K02874]
- BS614_30185: 50S ribosomal protein L15 [K02876]
- BS614_30240: 50S ribosomal protein L16 [K02878]
- BS614_30135: 50S ribosomal protein L17 [K02879]
- BS614_14890: 50S ribosomal protein L19 [K02884]
- BS614_12650: 50S ribosomal protein L20 [K02887]
- BS614_27290: 50S ribosomal protein L21 [K02888]
- BS614_30250: 50S ribosomal protein L22 [K02890]
- BS614_30265: 50S ribosomal protein L23 [K02892]
- BS614_30220: 50S ribosomal protein L24 [K02895]
- BS614_02645: 5S rRNA E-loop-binding protein [K02897]
- BS614_26685: 50S ribosomal protein L25 [K02897]
- BS614_27280: 50S ribosomal protein L27 [K02899]
- BS614_23630: 50S ribosomal protein L28 [K02902]
- BS614_30235: 50S ribosomal protein L29 [K02904]
- BS614_30190: 50S ribosomal protein L30 [K02907]
- BS614_03655: 50S ribosomal protein L31 [K02909]
- BS614_20420: 50S ribosomal protein L31 [K02909]
- BS614_14785: 50S ribosomal protein L32 [K02911]
- BS614_20510: 50S ribosomal protein L33 [K02913]
- BS614_30355: 50S ribosomal protein L33 [K02913]
- BS614_02995: 50S ribosomal protein L34 [K02914]
- BS614_12645: 50S ribosomal protein L35 [K02916]
- BS614_30155: 50S ribosomal protein L36 [K02919]
